Pathway: Phenylalanine metabolism - Brevibacillus humidisoli
KEGG pathway bhui00360
Organism: Brevibacillus humidisoli (Prokaryotes > Bacteria > Bacilli > Brevibacillus)
The steps and any description are KEGG's general ones. This genome's genes are matched to them by orthology.
Class: Metabolism > Amino acid metabolism

[Reactions]
  4-Hydroxy-2-oxopentanoate => Acetaldehyde. Acetaldehyde + Pyruvate <=> 4-Hydroxy-2-oxopentanoate (R00750, EC 4.1.3.39). Catalysed by 4-hydroxy 2-oxovalerate aldolase: dmpG (LOK74_00610).
  Acetaldehyde <=> Acetyl-CoA. Acetaldehyde + CoA + NAD+ <=> Acetyl-CoA + NADH + H+ (R00228, EC 1.2.1.10). Catalysed by acetaldehyde dehydrogenase: LOK74_00605.
  2-(1,2-Epoxy-1,2-dihydrophenyl)acetyl-CoA <=> 2-Oxepin-2(3H)-ylideneacetyl-CoA (R09837, EC 5.3.3.18). Catalysed by 2-(1,2-epoxy-1,2-dihydrophenyl)acetyl-CoA isomerase: LOK74_05600.
  3-Oxo-5,6-dehydrosuberyl-CoA => 5-Carboxy-2-pentenoyl-CoA. 3-Oxo-5,6-dehydrosuberyl-CoA + CoA <=> 5-Carboxy-2-pentenoyl-CoA + Acetyl-CoA (R09839, EC 2.3.1.223). Catalysed by 2-(1,2-epoxy-1,2-dihydrophenyl)acetyl-CoA isomerase: LOK74_05600.
  (3S)-3-Hydroxyadipyl-CoA => 3-Oxoadipyl-CoA. (3S)-3-Hydroxyadipyl-CoA + NAD+ <=> 3-Oxoadipyl-CoA + NADH + H+ (R06941, EC 1.1.1.157). Catalysed by 3-hydroxybutyryl-CoA dehydrogenase: LOK74_19570.
  Phenylpyruvate <=> L-Phenylalanine. L-Phenylalanine + 2-Oxoglutarate <=> Phenylpyruvate + L-Glutamate (R00694, EC 2.6.1.1, 2.6.1.9). Catalysed by aspartate aminotransferase: LOK74_09665; histidinol-phosphate aminotransferase: hisC (LOK74_09855).
  Phenylpyruvate => 2-Hydroxyphenylacetate. Phenylpyruvate + Oxygen <=> 2-Hydroxyphenylacetate + CO2 (R01372, EC 1.13.11.27). Catalysed by 4-hydroxyphenylpyruvate dioxygenase: hppD (LOK74_15145).
  D-Phenylalanine <=> Phenylpyruvate. D-Phenylalanine + 2-Oxoglutarate <=> Phenylpyruvate + D-Glutamate (R01582, EC 2.6.1.21). Catalysed by D-alanine transaminase: dat (LOK74_10795).
  L-Phenylalanine => Phenylpyruvate. L-Phenylalanine + H2O + Oxygen <=> Phenylpyruvate + Ammonia + Hydrogen peroxide (R00689, EC 1.4.3.2). Catalysed by L-amino-acid oxidase: LOK74_16400.
  L-Phenylalanine => L-Tyrosine. Tetrahydrobiopterin + L-Phenylalanine + Oxygen <=> Dihydrobiopterin + L-Tyrosine + H2O (R01795, EC 1.14.16.1). Catalysed by phenylalanine-4-hydroxylase: LOK74_07520.
